Organism: Halotalea alkalilenta. Proteins placed by automatic annotation (unreviewed entries).

Sub-pathway: glycolate from 2-phosphoglycolate
Step 1 of 1: phosphoglycolate phosphatase (EC 3.1.3.18). Genes: A5892_15910 (A0A172YHN8)
  2-phosphoglycolate + H2O = glycolate + phosphate [RHEA:14369]

Pathway: glycolate biosynthesis (organic acid metabolism) in Halotalea alkalilenta.
